Peroxisome - Brucella suis 1330
KEGG pathway bms04146
Organism: Brucella suis 1330 (Prokaryotes > Bacteria > Alphaproteobacteria > Brucella)
The steps and any description are KEGG's general ones. This genome's genes are matched to them by orthology.
Class: Cellular Processes > Transport and catabolism

Genes:
fadD (BR0289): long-chain-fatty-acid--CoA ligase [K01897; EC 6.2.1.3]
BR0036: MutT/nudix family protein [K03426; EC 3.6.1.22]
BR1199: isocitrate dehydrogenase, NADP-dependent [K00031; EC 1.1.1.42]
katA (BRA0355): catalase [K03781; EC 1.11.1.6]
sodC (BRA0703): superoxide dismutase, Cu-Zn [K04565; EC 1.15.1.1]
BR0566: superoxide dismutase, Fe-Mn family [K04564; EC 1.15.1.1]
